Pathway: Homologous recombination - Lingula anatina
KEGG pathway lak03440
Organism: Lingula anatina (Eukaryotes > Animals > other Protostomes > Brachiopoda)
Projected from a reference pathway through KEGG orthologs, so not all of it need apply to this organism.
Class: Genetic Information Processing > Replication and repair

Interactions and regulation (reference wiring, genes placed by orthology):
* 106168900 [RAD50] binds 106156071 [MRE11] and 106176935 [RBBP8].
* 106168900 [RAD50] is linked to 106179244 [NBN] (relation type not given).
* 106176935 [RBBP8] binds 106156071 [MRE11].
* 106150963 [BRIP1]/106168985 [BRIP1] binds 106180974 [TOPBP1].
* 106165031 [BABAM] binds 106177228 [BRE]/106180822 [BRE] and 106177171 [BRCC3].
* 106154377 [SYCP3]/106157989 [SYCP3] inhibits 106166803 [BRCA2].

Genes:
* 106168900: DNA repair protein RAD50 [K10866; EC 3.6.-.-]
* 106156071: double-strand break repair protein MRE11 [K10865]
* 106179244: nibrin [K10867]
* 106167267: serine-protein kinase ATM [K04728; EC 2.7.11.1]
* 106154792: BRCA1-associated RING domain protein 1-like [K10683]
* 106176935: uncharacterized protein LOC106176935 [K20773; EC 3.1.-.-]
* 106150963: Fanconi anemia group J protein homolog [K15362; EC 5.6.2.3]
* 106168985: Fanconi anemia group J protein homolog [K15362; EC 5.6.2.3]
* 106180974: DNA topoisomerase 2-binding protein 1 isoform X1 [K10728]
* 106165031: BRISC and BRCA1-A complex member 1 [K20776]
* 106177228: BRISC and BRCA1-A complex member 2 isoform X1 [K12173]
* 106180822: BRISC and BRCA1-A complex member 2-like [K12173]
* 106177171: lys-63-specific deubiquitinase BRCC36 [K11864; EC 3.4.19.-]
* 106166803: uncharacterized protein LOC106166803 [K08775]
* 106154377: synaptonemal complex protein 3 [K19528]
* 106157989: synaptonemal complex protein 3-like [K19528]
* 106179989: replication protein A 70 kDa DNA-binding subunit isoform X1 [K07466]
* 106158405: replication protein A 32 kDa subunit-A-like [K10739]
* 106163744: replication protein A 32 kDa subunit [K10739]
* 106165443: uncharacterized protein LOC106165443 [K10740]
* LOC106176905 (106176905): DNA repair protein RAD51 homolog 1 [K04482]
* 106153500: DNA repair protein RAD52 homolog isoform X1 [K10873]
* 106171906: DNA repair protein RAD51 homolog 2 isoform X1 [K10869]
* 106153511: DNA repair protein RAD51 homolog 3-like [K10870]
* 106154908: DNA repair protein RAD51 homolog 3 [K10870]
* 106174326: DNA repair protein RAD51 homolog 4 isoform X1 [K10871]
* 106171488: DNA repair protein XRCC2 [K10879]
* 106157051: DNA repair protein XRCC3 isoform X1 [K10880]
* 106164637: DNA repair and recombination protein RAD54-like [K10875; EC 5.6.2.-]
* 106153273: DNA repair and recombination protein RAD54B [K10877; EC 5.6.2.-]
* LOC106179781 (106179781): DNA polymerase delta catalytic subunit [K02327; EC 2.7.7.7]
* 106172309: DNA polymerase delta subunit 2-like [K02328]
* 106173742: DNA polymerase delta subunit 2 [K02328]
* 106158575: DNA polymerase delta subunit 3 [K03504]
* 106177559: DNA polymerase delta subunit 3-like [K03504]
* 106164929: DNA polymerase delta subunit 4-like [K03505]
* 106179093: Bloom syndrome protein homolog [K10901; EC 5.6.2.4]
* LOC106176570 (106176570): DNA topoisomerase 3-beta-1 [K03165; EC 5.6.2.1]
* LOC106178006 (106178006): DNA topoisomerase 3-alpha-like [K03165; EC 5.6.2.1]
* 106155162: crossover junction endonuclease MUS81 isoform X1 [K08991; EC 3.1.22.-]
* 106179103: ankyrin repeat domain-containing protein 6-like [K10882; EC 3.1.22.-]
